Organism: Agromyces badenianii. Proteins placed by automatic annotation (unreviewed entries).

Sub-pathway: protein N(6)-(lipoyl)lysine from octanoyl-[acyl-carrier-protein]
Step 1 of 2: lipoyl(octanoyl) transferase (EC 2.3.1.181). Genes: lipB (DCE93_07180, A0A2S0WVZ0)
  octanoyl-[ACP] + L-lysyl-[protein] = N(6)-octanoyl-L-lysyl-[protein] + holo-[ACP] + H(+) [RHEA:17665]
Step 2 of 2: lipoyl synthase (EC 2.8.1.8). Genes: lipA (DCE93_07175, A0A2S0WVU4)
  [[Fe-S] cluster scaffold protein carrying a second [4Fe-4S](2+) cluster] + N(6)-octanoyl-L-lysyl-[protein] + 2 oxidized [2Fe-2S]-[ferredoxin] + 2 S-adenosyl-L-methionine + 4 H(+) = [[Fe-S] cluster scaffold protein] + N(6)-[(R)-dihydrolipoyl]-L-lysyl-[protein] + 4 Fe(3+) + 2 hydrogen sulfide + 2 5'-deoxyadenosine + 2 L-methionine + 2 reduced [2Fe-2S]-[ferredoxin] [RHEA:16585]

Pathway: protein lipoylation via endogenous pathway (protein modification) in Agromyces badenianii.
